Organism: Populus trichocarpa
Source: PlantGSEA

Genes (19):
Potri.005G142100 Potri.019G052200 Potri.005G007300 Potri.009G087400 Potri.013G005600 Potri.013G088800 Potri.002G191400 Potri.010G152600 Potri.001G293100 Potri.014G116500 Potri.017G130500 Potri.012G139900 Potri.008G100000 Potri.013G005500 Potri.001G301200 Potri.T057800 Potri.010G141900 Potri.005G007400 Potri.015G142600

Gene set: KEGG_ARF/SAR_FAMILY,_OTHER
Arf/Sar family, other
